A KEGG organism pathway
Organism: Pichia kudriavzevii (Eukaryotes > Fungi > Ascomycetes > Pichiomycetes)
The steps and any description are KEGG's general ones. This genome's genes are matched to them by orthology.

## Reaction sequence 1
(1) 2-Oxoglutarate + Acetyl-CoA => (R)-2-Hydroxybutane-1,2,4-tricarboxylate. Acetyl-CoA + H2O + 2-Oxoglutarate <=> (R)-2-Hydroxybutane-1,2,4-tricarboxylate + CoA (R00271, EC 2.3.3.14). Catalysed by homocitrate synthase: C5L36_0D05690, C5L36_0C01170.
(2) (R)-2-Hydroxybutane-1,2,4-tricarboxylate <=> (Z)-But-1-ene-1,2,4-tricarboxylate. (R)-2-Hydroxybutane-1,2,4-tricarboxylate <=> (Z)-But-1-ene-1,2,4-tricarboxylate + H2O (R03444, EC 4.2.1.-). Catalysed by homoaconitase: C5L36_0A01390.
(3) (Z)-But-1-ene-1,2,4-tricarboxylate <=> Homoisocitrate. Homoisocitrate <=> (Z)-But-1-ene-1,2,4-tricarboxylate + H2O (R04371, EC 4.2.1.36). Catalysed by homoaconitate hydratase: C5L36_0B00600.
(4) Homoisocitrate <=> 2-Oxoadipate. Homoisocitrate + NAD+ <=> 2-Oxoadipate + CO2 + NADH + H+ (R01934, EC 1.1.1.87). Catalysed by homoisocitrate dehydrogenase: C5L36_0C04140.
(5) 2-Oxoadipate <=> L-2-Aminoadipate. L-2-Aminoadipate + 2-Oxoglutarate <=> 2-Oxoadipate + L-Glutamate (R01939, EC 2.6.1.39). Catalysed by aromatic amino acid aminotransferase I / 2-aminoadipate transaminase: C5L36_0A12110, C5L36_0E01100.
(6) L-2-Aminoadipate => L-2-Aminoadipate adenylate. L-2-Aminoadipate + ATP <=> L-2-Aminoadipate adenylate + Diphosphate (R03098, EC 1.2.1.95). Catalysed by L-2-aminoadipate reductase: C5L36_0B12020.
(7) L-2-Aminoadipate adenylate => alpha-Aminoadipoyl-S-acyl enzyme. L-2-Aminoadipate adenylate + Holo-Lys2 <=> alpha-Aminoadipoyl-S-acyl enzyme + AMP (R04863, EC 1.2.1.95). Catalysed by L-2-aminoadipate reductase: C5L36_0B12020.
(8) alpha-Aminoadipoyl-S-acyl enzyme => L-2-Aminoadipate 6-semialdehyde. alpha-Aminoadipoyl-S-acyl enzyme + NADPH + H+ <=> L-2-Aminoadipate 6-semialdehyde + Holo-Lys2 + NADP+ (R04390, EC 1.2.1.95). Catalysed by L-2-aminoadipate reductase: C5L36_0B12020.
(9) L-2-Aminoadipate 6-semialdehyde <=> N6-(L-1,3-Dicarboxypropyl)-L-lysine. N6-(L-1,3-Dicarboxypropyl)-L-lysine + NADP+ + H2O <=> L-Glutamate + L-2-Aminoadipate 6-semialdehyde + NADPH + H+ (R02315, EC 1.5.1.10). Catalysed by saccharopine dehydrogenase (NADP+, L-glutamate forming): C5L36_0E03900.
(10) N6-(L-1,3-Dicarboxypropyl)-L-lysine <=> L-Lysine. N6-(L-1,3-Dicarboxypropyl)-L-lysine + NAD+ + H2O <=> L-Lysine + 2-Oxoglutarate + NADH + H+ (R00715, EC 1.5.1.7). Catalysed by saccharopine dehydrogenase (NAD+, L-lysine forming): C5L36_0C04460.

## Further reactions
- L-Aspartate => 4-Phospho-L-aspartate. ATP + L-Aspartate <=> ADP + 4-Phospho-L-aspartate (R00480, EC 2.7.2.4). Catalysed by aspartate kinase: C5L36_0D01800.
- 4-Phospho-L-aspartate => L-Aspartate 4-semialdehyde. L-Aspartate 4-semialdehyde + Orthophosphate + NADP+ <=> 4-Phospho-L-aspartate + NADPH + H+ (R02291, EC 1.2.1.11). Catalysed by aspartate-semialdehyde dehydrogenase: C5L36_0B00260.
- L-Homoserine <=> L-Aspartate 4-semialdehyde. L-Homoserine + NAD+ <=> L-Aspartate 4-semialdehyde + NADH + H+ (R01773, EC 1.1.1.3). Catalysed by homoserine dehydrogenase: C5L36_0A01840.
- L-Homoserine <=> L-Aspartate 4-semialdehyde. L-Homoserine + NADP+ <=> L-Aspartate 4-semialdehyde + NADPH + H+ (R01775, EC 1.1.1.3). Catalysed by homoserine dehydrogenase: C5L36_0A01840.

Name of this pathway: Lysine biosynthesis - Pichia kudriavzevii
KEGG pathway pkz00300
Class: Metabolism > Amino acid metabolism

## Modules complete in this genome
- Lysine biosynthesis, AAA pathway, 2-oxoglutarate => 2-aminoadipate => lysine (M00030)
- Lysine biosynthesis, 2-oxoglutarate => 2-oxoadipate (M00433)
